Organism: Streptomyces colonosanans. Proteins placed by automatic annotation (unreviewed entries).

Sub-pathway: CDP-diacylglycerol from sn-glycerol 3-phosphate
Step 3 of 3: phosphatidate cytidylyltransferase (EC 2.7.7.41). Genes: BIV24_19950 (A0A1S2P7Q1)
  a 1,2-diacyl-sn-glycero-3-phosphate + CTP + H(+) = a CDP-1,2-diacyl-sn-glycerol + diphosphate [RHEA:16229]

Pathway: CDP-diacylglycerol biosynthesis (phospholipid metabolism) in Streptomyces colonosanans.
